Organism: Flavobacterium xinjiangense. Proteins placed by automatic annotation (unreviewed entries).

Sub-pathway: menaquinol from 1,4-dihydroxy-2-naphthoate
Step 1 of 2: 1,4-dihydroxy-2-naphthoate polyprenyltransferase (EC 2.5.1.74). Genes: menA (SAMN05216269_110121, A0A1M7NCR3)
  an all-trans-polyprenyl diphosphate + 1,4-dihydroxy-2-naphthoate + H(+) = a 2-demethylmenaquinol + CO2 + diphosphate [RHEA:26478]
Step 2 of 2: demethylmenaquinone methyltransferase (EC 2.1.1.163). Genes: menG (SAMN05216269_102276, A0A1M7FVJ1)
  a 2-demethylmenaquinol + S-adenosyl-L-methionine = a menaquinol + S-adenosyl-L-homocysteine + H(+) [RHEA:42640]

Not placed at a step:
Member: 2-succinyl-5-enolpyruvyl-6-hydroxy-3-cyclohexene-1-carboxylic-acid synthase (EC 2.2.1.9). Genes: menD (SAMN05216269_110128, A0A1M7NCU6)
  isochorismate + 2-oxoglutarate + H(+) = 5-enolpyruvoyl-6-hydroxy-2-succinyl-cyclohex-3-ene-1-carboxylate + CO2 [RHEA:25593]
Member: 1,4-dihydroxy-2-naphthoyl-CoA synthase (EC 4.1.3.36). Genes: menB (SAMN05216269_110124, A0A1M7NCG9)
  2-succinylbenzoyl-CoA + H(+) = 1,4-dihydroxy-2-naphthoyl-CoA + H2O [RHEA:26562]

Pathway: menaquinone biosynthesis (quinol/quinone metabolism) in Flavobacterium xinjiangense.
